Cobalamine/B12 biosynthesis in Lentibacillus amyloliquefaciens LAM0015

Genome GCF_001307805.1 (Bacilli); 8 of 24 orthologous groups present.

- CysG, Uroporphyrinogen-III C-methyltransferase (COG0007; EC 2.1.1.107): AOX59_RS10770 (WP_068445439.1, 254 aa)
  uroporphyrinogen III + 2 S-adenosyl-L-methionine = precorrin-2 + 2 S-adenosyl-L-homocysteine + H(+)
- PduO, Cob(II)alamin adenosyltransferase (COG2096; EC 2.5.1.17): AOX59_RS07995 (WP_068444334.1, 194 aa), AOX59_RS10275 (WP_068445272.1, 186 aa)
  (1) 2 cob(II)alamin + reduced [electron-transfer flavoprotein] + 2 ATP = 2 adenosylcob(III)alamin + 2 triphosphate + oxidized [electron-transfer flavoprotein] + 3 H(+). (2) 2 cob(II)yrinate a,c diamide + reduced [electron-transfer flavoprotein] + 2 ATP = 2 adenosylcob(III)yrinate a,c-diamide + 2 triphosphate + oxidized [electron-transfer flavoprotein] + 3 H(+)
- CobQ, Cobyric acid synthase (COG1492; EC 6.3.5.10): AOX59_RS08015 (WP_068444345.1, 281 aa)
  adenosylcob(III)yrinate a,c-diamide + 4 L-glutamine + 4 ATP + 4 H2O = adenosylcob(III)yrate + 4 L-glutamate + 4 ADP + 4 phosphate + 4 H(+)
- CbiB, Cobalamin biosynthesis protein CobD/CbiB (COG1270; EC 6.3.1.10): AOX59_RS08030 (WP_068444354.1, 321 aa)
  (1) (R)-1-aminopropan-2-yl phosphate + adenosylcob(III)yrate + ATP = adenosylcob(III)inamide phosphate + ADP + phosphate + H(+). (2) (R)-1-aminopropan-2-ol + adenosylcob(III)yrate + ATP = adenosylcob(III)inamide + ADP + phosphate + H(+)
- CobU, Adenosyl cobinamide kinase/adenosyl cobinamide phosphate guanylyltransferase (COG2087; EC 2.7.7.62;EC 2.7.1.156): AOX59_RS08000 (WP_068444336.1, 148 aa), AOX59_RS08020 (WP_068444348.1, 186 aa)
  adenosylcob(III)inamide phosphate + GTP + H(+) = adenosylcob(III)inamide-GDP + diphosphate; (1) adenosylcob(III)inamide + GTP = adenosylcob(III)inamide phosphate + GDP + H(+). (2) adenosylcob(III)inamide + ATP = adenosylcob(III)inamide phosphate + ADP + H(+)
- CobS, Cobalamin synthase CobS (adenosylcobinamide-GDP ribazoletransferase) (COG0368; EC 2.7.8.26): AOX59_RS08010 (WP_068444343.1, 268 aa)
  (1) alpha-ribazole + adenosylcob(III)inamide-GDP = adenosylcob(III)alamin + GMP + H(+). (2) alpha-ribazole 5'-phosphate + adenosylcob(III)inamide-GDP = adenosylcob(III)alamin 5'-phosphate + GMP + H(+)
- SirB, Sirohydrochlorin ferrochelatase (COG2138; EC 4.99.1.3): AOX59_RS10765 (WP_068445437.1, 253 aa)
  (1) Co-sirohydrochlorin + 2 H(+) = sirohydrochlorin + Co(2+). (2) Co-precorrin-2 + 3 H(+) = precorrin-2 + Co(2+)
- CbiZ, Adenosylcobinamide hydrolase (COG1865; EC 3.5.1.90): AOX59_RS08035 (WP_068444357.1, 487 aa)
  adenosylcob(III)inamide + H2O = (R)-1-aminopropan-2-ol + adenosylcob(III)yrate
Not found in this genome: CobF (COG2243), CobJ (COG1010), CobM (COG2875), CobK (COG2099), CobL (COG2241), CobL (COG2242), CobH (COG2082), CobB (COG1797), CobN (COG1429), CobT2 (COG4547), BtuR (COG2109), CobY (COG2266), CbiK (COG4822), CbiG (COG2073), CbiD (COG1903), CobT (COG2038)
